Pathway: Citrate cycle (TCA cycle) - Phaseolus vulgaris (common bean)
KEGG pathway pvu00020
Organism: Phaseolus vulgaris (common bean) (Eukaryotes > Plants > Eudicots > Pea family)
The steps and any description are KEGG's general ones. This genome's genes are matched to them by orthology.
Class: Metabolism > Carbohydrate metabolism

The citrate cycle (TCA cycle, Krebs cycle) is an important aerobic pathway for the final steps of the oxidation of carbohydrates and fatty acids. The cycle starts with acetyl-CoA, the activated form of acetate, derived from glycolysis and pyruvate oxidation for carbohydrates and from beta oxidation of fatty acids. The two-carbon acetyl group in acetyl-CoA is transferred to the four-carbon compound of oxaloacetate to form the six-carbon compound of citrate. In a series of reactions two carbons in citrate are oxidized to CO2 and the reaction pathway supplies NADH for use in the oxidative phosphorylation and other metabolic processes. The pathway also supplies important precursor metabolites including 2-oxoglutarate. At the end of the cycle the remaining four-carbon part is transformed back to oxaloacetate. According to the genome sequence data, many organisms seem to lack genes for the full cycle, but contain genes for specific segments.

[Citrate cycle (TCA cycle, Krebs cycle) (module M00009, complete in this genome)]
1) Acetyl-CoA + Oxaloacetate <=> Citrate. Citrate + CoA <=> Acetyl-CoA + H2O + Oxaloacetate (R00351, EC 2.3.3.1). Catalysed by citrate synthase: CSY3 (137831158), ATCS (137834923).
2) Citrate <=> Isocitrate. Citrate <=> cis-Aconitate + H2O (R01325, EC 4.2.1.3). Catalysed by aconitate hydratase: 137810928, 137811912, 137835549. Then: Isocitrate <=> cis-Aconitate + H2O (R01900, EC 4.2.1.3). Catalysed by aconitate hydratase: 137810928, 137811912, 137835549. Alternatively: Citrate <=> Isocitrate (R01324, EC 4.2.1.3). Catalysed by aconitate hydratase: 137810928, 137811912, 137835549.
3) Isocitrate => 2-Oxoglutarate. Isocitrate + NADP+ <=> Oxalosuccinate + NADPH + H+ (R01899, EC 1.1.1.42). Catalysed by isocitrate dehydrogenase: CICDH (137825812), 137834940, 137836773. Then: Oxalosuccinate <=> 2-Oxoglutarate + CO2 (R00268, EC 1.1.1.42). Catalysed by isocitrate dehydrogenase: CICDH, 137834940, 137836773. Alternatively: Isocitrate + NADP+ <=> 2-Oxoglutarate + CO2 + NADPH + H+ (R00267, EC 1.1.1.42). Catalysed by isocitrate dehydrogenase: CICDH, 137834940, 137836773. Alternatively: Isocitrate + NAD+ <=> 2-Oxoglutarate + CO2 + NADH + H+ (R00709, EC 1.1.1.41). Catalysed by isocitrate dehydrogenase (NAD+): 137808523, 137811016, 137824450, 137828844.
4) 2-Oxoglutarate + Enzyme N6-(lipoyl)lysine => [Dihydrolipoyllysine-residue succinyltransferase] S-succinyldihydrolipoyllysine. 2-Oxoglutarate + Thiamin diphosphate <=> 3-Carboxy-1-hydroxypropyl-ThPP + CO2 (R00621, EC 1.2.4.2). Catalysed by 2-oxoglutarate dehydrogenase E1 component: 137823863, 137828338. Then: 3-Carboxy-1-hydroxypropyl-ThPP + Enzyme N6-(lipoyl)lysine <=> [Dihydrolipoyllysine-residue succinyltransferase] S-succinyldihydrolipoyllysine + Thiamin diphosphate (R03316, EC 1.2.4.2). Catalysed by 2-oxoglutarate dehydrogenase E1 component: 137823863, 137828338. Alternatively: 2-Oxoglutarate + Enzyme N6-(lipoyl)lysine <=> [Dihydrolipoyllysine-residue succinyltransferase] S-succinyldihydrolipoyllysine + CO2 (R01700, EC 1.2.4.2). Catalysed by 2-oxoglutarate dehydrogenase E1 component: 137823863, 137828338.
5) [Dihydrolipoyllysine-residue succinyltransferase] S-succinyldihydrolipoyllysine <=> Succinyl-CoA + Enzyme N6-(dihydrolipoyl)lysine. Succinyl-CoA + Enzyme N6-(dihydrolipoyl)lysine <=> CoA + [Dihydrolipoyllysine-residue succinyltransferase] S-succinyldihydrolipoyllysine (R02570, EC 2.3.1.61). Catalysed by 2-oxoglutarate dehydrogenase E2 component (dihydrolipoamide succinyltransferase): 137827262.
6) Enzyme N6-(dihydrolipoyl)lysine <=> Enzyme N6-(lipoyl)lysine. Enzyme N6-(dihydrolipoyl)lysine + NAD+ <=> Enzyme N6-(lipoyl)lysine + NADH + H+ (R07618, EC 1.8.1.4). Catalysed by dihydrolipoyl dehydrogenase: 137807000, 137820218.
7) Succinyl-CoA <=> Succinate. GTP + Succinate + CoA <=> GDP + Orthophosphate + Succinyl-CoA (R00432, EC 6.2.1.4). Catalysed by succinyl-CoA synthetase alpha subunit: 137837842; succinyl-CoA synthetase beta subunit: 137829956. Alternatively: ITP + Succinate + CoA <=> IDP + Orthophosphate + Succinyl-CoA (R00727, EC 6.2.1.4). Catalysed by succinyl-CoA synthetase alpha subunit: 137837842; succinyl-CoA synthetase beta subunit: 137829956.
8) Succinate <=> Fumarate. Quinone + Succinate <=> Hydroquinone + Fumarate (R02164, EC 1.3.5.1). Catalysed by succinate dehydrogenase (ubiquinone) flavoprotein subunit: 137808384, 137810218; succinate dehydrogenase (ubiquinone) iron-sulfur subunit: 137827285; succinate dehydrogenase (ubiquinone) cytochrome b560 subunit: 137823745, 137830979; succinate dehydrogenase (ubiquinone) subunit 4: SDH4 (137821082).
9) Fumarate <=> (S)-Malate. (S)-Malate <=> Fumarate + H2O (R01082, EC 4.2.1.2). Catalysed by fumarate hydratase, class II: 137830236, 137830237.
10) (S)-Malate <=> Oxaloacetate. (S)-Malate + NAD+ <=> Oxaloacetate + NADH + H+ (R00342, EC 1.1.1.37). Catalysed by malate dehydrogenase: 137819254, 137827503; malate dehydrogenase: MDH (137807769), 137811926, MMDH1 (137825079).

[Pyruvate oxidation, pyruvate => acetyl-CoA (module M00307, complete in this genome)]
1) Pyruvate + Thiamin diphosphate => 2-(alpha-Hydroxyethyl)thiamine diphosphate. Pyruvate + Thiamin diphosphate <=> 2-(alpha-Hydroxyethyl)thiamine diphosphate + CO2 (R00014, EC 1.2.4.1). Catalysed by pyruvate dehydrogenase E1 component subunit alpha: 137806509, 137810687, 137812450, 137820919; pyruvate dehydrogenase E1 component subunit beta: MAB1 (137823830), 137832393.
2) 2-(alpha-Hydroxyethyl)thiamine diphosphate + Enzyme N6-(lipoyl)lysine <=> [Dihydrolipoyllysine-residue acetyltransferase] S-acetyldihydrolipoyllysine + Thiamin diphosphate (R03270, EC 1.2.4.1). Catalysed by pyruvate dehydrogenase E1 component subunit alpha: 137806509, 137810687, 137812450, 137820919; pyruvate dehydrogenase E1 component subunit beta: MAB1, 137832393.
3) [Dihydrolipoyllysine-residue acetyltransferase] S-acetyldihydrolipoyllysine <=> Acetyl-CoA + Enzyme N6-(dihydrolipoyl)lysine. Acetyl-CoA + Enzyme N6-(dihydrolipoyl)lysine <=> CoA + [Dihydrolipoyllysine-residue acetyltransferase] S-acetyldihydrolipoyllysine (R02569, EC 2.3.1.12). Catalysed by pyruvate dehydrogenase E2 component (dihydrolipoyllysine-residue acetyltransferase): 137819253, LTA3 (137827748), EMB3003 (137827853), 137827864.
  Alternative to steps 1-3: Pyruvate => Acetyl-CoA. Pyruvate + CoA + NAD+ <=> Acetyl-CoA + CO2 + NADH + H+ (R00209, EC 1.2.1.104). Catalysed by pyruvate dehydrogenase E1 component subunit alpha: 137806509, 137810687, 137812450, 137820919; pyruvate dehydrogenase E1 component subunit beta: MAB1, 137832393; dihydrolipoyl dehydrogenase: 137807000, 137820218; pyruvate dehydrogenase E2 component (dihydrolipoyllysine-residue acetyltransferase): 137819253, LTA3, EMB3003, 137827864.
4) Enzyme N6-(dihydrolipoyl)lysine <=> Enzyme N6-(lipoyl)lysine. Reaction R07618 (137807000, 137820218), as in step 6 of module M00009.

[Further reactions]
  Acetyl-CoA + Oxaloacetate <=> Citrate. ATP + Citrate + CoA <=> ADP + Orthophosphate + Acetyl-CoA + Oxaloacetate (R00352, EC 2.3.3.8). Catalysed by ATP citrate (pro-S)-lyase: 137807014, 137810563, ACLA-3 (137814888), 137831940, 137834938.
  Oxaloacetate => Phosphoenolpyruvate. ATP + Oxaloacetate <=> ADP + Phosphoenolpyruvate + CO2 (R00341, EC 4.1.1.49). Catalysed by phosphoenolpyruvate carboxykinase (ATP): 137808688, 137811277.

[Compounds on the reference map, across all species]
Pyruvate; Acetyl-CoA; 2-Oxoglutarate; Oxaloacetate; Succinate; Thiamin diphosphate; Phosphoenolpyruvate; Succinyl-CoA; Fumarate; (S)-Malate; Citrate; Isocitrate; cis-Aconitate; 2-(alpha-Hydroxyethyl)thiamine diphosphate; Oxalosuccinate; 3-Carboxy-1-hydroxypropyl-ThPP; Enzyme N6-(lipoyl)lysine; Enzyme N6-(dihydrolipoyl)lysine; [Dihydrolipoyllysine-residue succinyltransferase] S-succinyldihydrolipoyllysine; [Dihydrolipoyllysine-residue acetyltransferase] S-acetyldihydrolipoyllysine

[Modules complete in this genome]
  Citrate cycle, first carbon oxidation, oxaloacetate => 2-oxoglutarate (M00010)
  Citrate cycle, second carbon oxidation, 2-oxoglutarate => oxaloacetate (M00011)
  Gluconeogenesis, oxaloacetate => fructose-6P (M00003)
  Citrate cycle (TCA cycle, Krebs cycle) (M00009)
  Pyruvate oxidation, pyruvate => acetyl-CoA (M00307)

[Related pathways]
  Glycolysis / Gluconeogenesis; Ascorbate and aldarate metabolism; Fatty acid biosynthesis; Fatty acid elongation; Fatty acid degradation; Oxidative phosphorylation; Arginine biosynthesis; Alanine, aspartate and glutamate metabolism; Valine, leucine and isoleucine degradation; Tyrosine metabolism; D-Amino acid metabolism; Glyoxylate and dicarboxylate metabolism
